Organism: Saliniradius amylolyticus HMF8227, genome GCF_003143555.1 (Gammaproteobacteria); 19 of 27 orthologous groups of one pathway present.

- FimT, Type IV pilus assembly protein FimT or FimU (COG4970): HMF8227_RS11025 (WP_162558578.1, 175 aa)
- GspC, Type II secretion system/type IV pili GspC/PulC/PilP protein, contains PDZ domain (COG3031): HMF8227_RS00605 (WP_109338329.1, 309 aa)
- GspD, Type II/type III secretion systems/type IV pilus secretin GspD/PulD/PilQ/YscC/InvG/EscC/HrcC,GspD/ SctC family (COG1450): HMF8227_RS00600 (WP_109338328.1, 679 aa), HMF8227_RS01355 (WP_109338472.1, 563 aa), HMF8227_RS03580 (WP_109338878.1, 683 aa)
- GspE, Type II secretion system/type IV pilus assembly ATPase GspE/PulE/PilB (COG2804): HMF8227_RS00595 (WP_109338327.1, 506 aa), HMF8227_RS01370 (WP_109338475.1, 579 aa), HMF8227_RS03535 (WP_204101027.1, 551 aa), HMF8227_RS12815 (WP_239421355.1, 717 aa)
- GspF, Type II secretion system/type IV pilus membrane platform protein GspF/PulF/PilC (COG1459): HMF8227_RS00590 (WP_109338326.1, 406 aa), HMF8227_RS01375 (WP_109338476.1, 405 aa), HMF8227_RS03540 (WP_162558482.1, 399 aa), HMF8227_RS12205 (WP_109340438.1, 405 aa)
- GspL, Type II secretion system/type IV pilus alignment protein GspL/PulL/PilM (COG4972): HMF8227_RS13700 (WP_239421317.1, 353 aa), HMF8227_RS14995 (WP_162558449.1, 312 aa)
- GspM, Type II secretion system/type IV pilus alignment protein GspM/PulM/PilN (COG3166): HMF8227_RS13695 (WP_109340717.1, 193 aa)
- GspN, Type II secretion system protein GspN/PulN (COG6001): HMF8227_RS00550 (WP_162558434.1, 263 aa)
- GspO, Type II secretion system/type IV prepilin peptidase GspO/PulO/PilD (COG1989): HMF8227_RS12210 (WP_109340439.1, 293 aa)
- GspO, Type II secretion system/type IV prepilin peptidase GspO/PulO/PilD (COG2165): HMF8227_RS00575 (WP_109338323.1, 134 aa), HMF8227_RS00585 (WP_109338325.1, 145 aa), HMF8227_RS01395 (WP_109338480.1, 208 aa), HMF8227_RS01400 (WP_109338481.1, 284 aa), HMF8227_RS03530 (WP_109338869.1, 141 aa), HMF8227_RS03545 (WP_275425513.1, 133 aa), HMF8227_RS03550 (WP_109338872.1, 138 aa), HMF8227_RS15215 (WP_109338478.1, 170 aa), HMF8227_RS15220 (WP_109338479.1, 173 aa)
- ComE, Type II secretion system/DNA uptake membrane channel ComE/HofQ (COG4796): HMF8227_RS13680 (WP_109340714.1, 587 aa)
- PulJ, Type II secretion system protein PulJ/XcpW (COG4795): HMF8227_RS00570 (WP_109338322.1, 213 aa), HMF8227_RS11020 (WP_109340219.1, 209 aa)
- PilO, Type II secretion system/type IV pilus alignment protein PilO (COG3167): HMF8227_RS03570 (WP_109338876.1, 182 aa), HMF8227_RS13690 (WP_109340716.1, 202 aa)
- FimV, Type IV pilus assembly protein FimV (COG3170): HMF8227_RS09725 (WP_109340000.1, 1029 aa)
- PilA, Type IV pilus major pilin PilA (COG4969): HMF8227_RS12200 (WP_162558600.1, 143 aa)
- PilE, Type IV pilus minor pilin/pseudopilin PilE (COG4968): HMF8227_RS15265 (WP_109340221.1, 125 aa)
- PilF, Type IV pilus assembly pilotin PilF, contains TPR repeats (COG3063): HMF8227_RS01365 (WP_109338474.1, 373 aa), HMF8227_RS05395 (WP_109339204.1, 486 aa), HMF8227_RS11180 (WP_239421288.1, 333 aa)
- PilT, Type IV pilus retraction ATPase PilT/PilU (COG2805): HMF8227_RS12035 (WP_109340408.1, 345 aa)
- PilV, Type IV pilus minor pilin/pseudopilin PilV (COG4967): HMF8227_RS11010 (WP_109340217.1, 687 aa)
Not found in this genome: EpsS (COG6003), GspS (COG6002), PilJ (COG6004), PilW (COG4966), PilX (COG4726), PilY1 (COG3419), PilX2 (COG6006), PilY2 (COG6005)

Pathway or system: Type II secretion/Type IV pili.
